Histidine metabolism - Ornithinimicrobium faecis
KEGG pathway ofa00340
Organism: Ornithinimicrobium faecis (Prokaryotes > Bacteria > Actinomycetota > Ornithinimicrobium)
Projected from a reference pathway through KEGG orthologs, so not all of it need apply to this organism.
Class: Metabolism > Amino acid metabolism

## Histidine biosynthesis, PRPP => histidine (module M00026, complete in this genome)
(1) 5-Phospho-alpha-D-ribose 1-diphosphate <=> 1-(5-Phospho-D-ribosyl)-ATP. 1-(5-Phospho-D-ribosyl)-ATP + Diphosphate <=> ATP + 5-Phospho-alpha-D-ribose 1-diphosphate (R01071, EC 2.4.2.17). Catalysed by ATP phosphoribosyltransferase: hisG (NF556_10405).
(2) 1-(5-Phospho-D-ribosyl)-ATP => Phosphoribosyl-AMP. 1-(5-Phospho-D-ribosyl)-ATP + H2O <=> Phosphoribosyl-AMP + Diphosphate (R04035, EC 3.6.1.31). Catalysed by phosphoribosyl-AMP cyclohydrolase / phosphoribosyl-ATP pyrophosphohydrolase: hisIE (NF556_10440).
(3) Phosphoribosyl-AMP => 5-(5-Phospho-D-ribosylaminoformimino)-1-(5-phosphoribosyl)-imidazole-4-carboxamide. Phosphoribosyl-AMP + H2O <=> 5-(5-Phospho-D-ribosylaminoformimino)-1-(5-phosphoribosyl)-imidazole-4-carboxamide (R04037, EC 3.5.4.19). Catalysed by phosphoribosyl-AMP cyclohydrolase / phosphoribosyl-ATP pyrophosphohydrolase: hisIE.
(4) 5-(5-Phospho-D-ribosylaminoformimino)-1-(5-phosphoribosyl)-imidazole-4-carboxamide <=> N-(5'-Phospho-D-1'-ribulosylformimino)-5-amino-1-(5''-phospho-D-ribosyl)-4-imidazolecarboxamide (R04640, EC 5.3.1.16). Catalysed by phosphoribosylformimino-5-aminoimidazole carboxamide ribotide isomerase: hisA (NF556_10430); phosphoribosyl isomerase A: NF556_12170.
(5) N-(5'-Phospho-D-1'-ribulosylformimino)-5-amino-1-(5''-phospho-D-ribosyl)-4-imidazolecarboxamide => D-erythro-1-(Imidazol-4-yl)glycerol 3-phosphate. N-(5'-Phospho-D-1'-ribulosylformimino)-5-amino-1-(5''-phospho-D-ribosyl)-4-imidazolecarboxamide + L-Glutamine <=> D-erythro-1-(Imidazol-4-yl)glycerol 3-phosphate + 1-(5'-Phosphoribosyl)-5-amino-4-imidazolecarboxamide + L-Glutamate (R04558, EC 4.3.2.10). Catalysed by imidazole glycerol-phosphate synthase subunit HisF: hisF (NF556_10435); imidazole glycerol-phosphate synthase subunit HisH: hisH (NF556_10425).
(6) D-erythro-1-(Imidazol-4-yl)glycerol 3-phosphate => 3-(Imidazol-4-yl)-2-oxopropyl phosphate. D-erythro-1-(Imidazol-4-yl)glycerol 3-phosphate <=> 3-(Imidazol-4-yl)-2-oxopropyl phosphate + H2O (R03457, EC 4.2.1.19). Catalysed by imidazoleglycerol-phosphate dehydratase / histidinol-phosphatase: hisB (NF556_10420).
(7) 3-(Imidazol-4-yl)-2-oxopropyl phosphate <=> L-Histidinol phosphate. L-Histidinol phosphate + 2-Oxoglutarate <=> 3-(Imidazol-4-yl)-2-oxopropyl phosphate + L-Glutamate (R03243, EC 2.6.1.9). Catalysed by histidinol-phosphate aminotransferase: hisC (NF556_01390), hisC (NF556_10415).
(8) L-Histidinol phosphate => L-Histidinol. L-Histidinol phosphate + H2O <=> L-Histidinol + Orthophosphate (R03013, EC 3.1.3.15). Catalysed by imidazoleglycerol-phosphate dehydratase / histidinol-phosphatase: hisB; histidinol-phosphatase: NF556_14550.
(9) L-Histidinol => L-Histidinal. L-Histidinol + NAD+ <=> L-Histidinal + NADH + H+ (R03012, EC 1.1.1.23). Catalysed by histidinol dehydrogenase: hisD (NF556_10410).
(10) L-Histidinal => L-Histidine. L-Histidinal + H2O + NAD+ <=> L-Histidine + NADH + H+ (R01163, EC 1.1.1.23). Catalysed by histidinol dehydrogenase: hisD.

## Histidine degradation, histidine => N-formiminoglutamate => glutamate (module M00045, partly present)
(1) L-Histidine => Urocanate. L-Histidine <=> Urocanate + Ammonia (R01168, EC 4.3.1.3). Catalysed by histidine ammonia-lyase: hutH (NF556_20125).
(2) Urocanate => 4-Imidazolone-5-propanoate. 4-Imidazolone-5-propanoate <=> Urocanate + H2O (R02914, EC 4.2.1.49). Catalysed by urocanate hydratase: NF556_20120.
(3) 4-Imidazolone-5-propanoate => N-Formimino-L-glutamate. 4-Imidazolone-5-propanoate + H2O <=> N-Formimino-L-glutamate (R02288, EC 3.5.2.7). Catalysed by imidazolonepropionase: hutI (NF556_20045).
(4) N-Formimino-L-glutamate => N-Formyl-L-glutamate. Reaction R02286. No gene is listed for this step.
(5) N-Formyl-L-glutamate => L-Glutamate. Reaction R00525. No gene is listed for this step.

## Further reactions
Imidazole-4-acetaldehyde => Imidazole-4-acetate. Imidazole-4-acetaldehyde + NAD+ + H2O <=> Imidazole-4-acetate + NADH + H+ (R04065, EC 1.2.1.3). Catalysed by aldehyde dehydrogenase (NAD+): NF556_00230, NF556_14185, NF556_17370, NF556_17395.

## Modules complete in this genome
Histidine biosynthesis, PRPP => histidine (M00026)
